# Inositol phosphate metabolism - Streptomyces formicae
KEGG pathway sfk00562
Organism: Streptomyces formicae (Prokaryotes > Bacteria > Actinomycetota > Streptomyces)
Derived from the reference map by orthology, which does not show that the pathway is active here.
Class: Metabolism > Carbohydrate metabolism

[Reactions]
  1D-myo-Inositol 3-phosphate => myo-Inositol. 1D-myo-Inositol 3-phosphate + H2O <=> myo-Inositol + Orthophosphate (R01187, EC 3.1.3.25). Catalysed by myo-inositol-1(or 4)-monophosphatase: KY5_5989.
  1-Phosphatidyl-D-myo-inositol => Inositol 1-phosphate. 1-Phosphatidyl-D-myo-inositol + H2O <=> Inositol 1-phosphate + 1,2-Diacyl-sn-glycerol (R03332, EC 3.1.4.3). Catalysed by phospholipase C: KY5_5660.
  Inositol 1-phosphate => myo-Inositol. Inositol 1-phosphate + H2O <=> myo-Inositol + Orthophosphate (R01185, EC 3.1.3.25). Catalysed by myo-inositol-1(or 4)-monophosphatase: KY5_5989.
  1D-myo-Inositol 3-phosphate => 1-Phosphatidyl-1D-myo-inositol 3-phosphate. 1D-myo-Inositol 3-phosphate + CDP-diacylglycerol <=> 1-Phosphatidyl-1D-myo-inositol 3-phosphate + CMP (R13328, EC 2.7.8.-). Catalysed by phosphatidylinositol phosphate synthase: KY5_1311c.
  myo-Inositol 4-phosphate => myo-Inositol. myo-Inositol 4-phosphate + H2O <=> myo-Inositol + Orthophosphate (R01186, EC 3.1.3.25). Catalysed by myo-inositol-1(or 4)-monophosphatase: KY5_5989.
  Phytic acid => D-myo-Inositol 1,2,4,5,6-pentakisphosphate. Phytic acid + H2O <=> D-myo-Inositol 1,2,4,5,6-pentakisphosphate + Orthophosphate (R03371, EC 3.1.3.8). Catalysed by 3-phytase: KY5_6574.
  D-Glucose 6-phosphate <=> 1D-myo-Inositol 3-phosphate (R07324, EC 5.5.1.4). Catalysed by myo-inositol-1-phosphate synthase: KY5_4044, KY5_6933.
